Organism: Reticulomyxa filosa. Proteins placed by automatic annotation (unreviewed entries).

Sub-pathway: (R)-pantothenate from (R)-pantoate and beta-alanine
Step 1 of 1: pantoate--beta-alanine ligase (AMP-forming) (EC 6.3.2.1); 3-methyl-2-oxobutanoate hydroxymethyltransferase (EC 2.1.2.11). Genes: RFI_07360 (X6NUR5)
  (R)-pantoate + beta-alanine + ATP = (R)-pantothenate + AMP + diphosphate + H(+) [RHEA:10912]
  (6R)-5,10-methylene-5,6,7,8-tetrahydrofolate + 3-methyl-2-oxobutanoate + H2O = 2-dehydropantoate + (6S)-5,6,7,8-tetrahydrofolate [RHEA:11824]

Pathway: (R)-pantothenate biosynthesis (cofactor biosynthesis) in Reticulomyxa filosa.
